Purine biosynthesis in Haloplanus aerogenes JCM 16430

Genome GCF_003856835.1 (Euryarchaeota); 16 of 20 orthologous groups present.

- PurF, Glutamine phosphoribosylpyrophosphate amidotransferase (COG0034; EC 2.4.2.14): DU502_RS12310 (WP_121920538.1, 491 aa)
  5-phospho-beta-D-ribosylamine + L-glutamate + diphosphate = 5-phospho-alpha-D-ribose 1-diphosphate + L-glutamine + H2O
- PurD, Phosphoribosylamine-glycine ligase (COG0151; EC 6.3.4.13): DU502_RS07545 (WP_121918783.1, 439 aa), DU502_RS13610 (WP_121920300.1, 434 aa)
  5-phospho-beta-D-ribosylamine + glycine + ATP = N(1)-(5-phospho-beta-D-ribosyl)glycinamide + ADP + phosphate + H(+)
- PurL1, Phosphoribosylformylglycinamidine (FGAM) synthase, synthetase domain (COG0046; EC 6.3.5.3): DU502_RS09365 (WP_277872137.1, 722 aa)
  N(2)-formyl-N(1)-(5-phospho-beta-D-ribosyl)glycinamide + L-glutamine + ATP + H2O = 2-formamido-N(1)-(5-O-phospho-beta-D-ribosyl)acetamidine + L-glutamate + ADP + phosphate + H(+)
- PurL2, Phosphoribosylformylglycinamidine (FGAM) synthase, glutamine amidotransferase domain (COG0047; EC 6.3.5.3): DU502_RS03035 (WP_121919843.1, 230 aa)
  N(2)-formyl-N(1)-(5-phospho-beta-D-ribosyl)glycinamide + L-glutamine + ATP + H2O = 2-formamido-N(1)-(5-O-phospho-beta-D-ribosyl)acetamidine + L-glutamate + ADP + phosphate + H(+)
- PurS, Phosphoribosylformylglycinamidine (FGAM) synthase, PurS subunit (COG1828; EC 6.3.5.3): DU502_RS03040 (WP_121919842.1, 83 aa)
  N(2)-formyl-N(1)-(5-phospho-beta-D-ribosyl)glycinamide + L-glutamine + ATP + H2O = 2-formamido-N(1)-(5-O-phospho-beta-D-ribosyl)acetamidine + L-glutamate + ADP + phosphate + H(+)
- PurM, Phosphoribosylaminoimidazole (AIR) synthetase (COG0150; EC 6.3.3.1): DU502_RS12965 (WP_121920421.1, 327 aa)
  2-formamido-N(1)-(5-O-phospho-beta-D-ribosyl)acetamidine + ATP = 5-amino-1-(5-phospho-beta-D-ribosyl)imidazole + ADP + phosphate + H(+)
- PurK, Phosphoribosylaminoimidazole carboxylase (NCAIR synthetase) (COG0026; EC 6.3.4.18): DU502_RS09110 (WP_121919069.1, 392 aa)
  5-amino-1-(5-phospho-beta-D-ribosyl)imidazole + hydrogencarbonate + ATP = 5-carboxyamino-1-(5-phospho-D-ribosyl)imidazole + ADP + phosphate + 2 H(+)
- PurE, Phosphoribosylcarboxyaminoimidazole (NCAIR) mutase (COG0041; EC 5.4.99.18): DU502_RS09105 (WP_121919068.1, 204 aa)
  5-carboxyamino-1-(5-phospho-D-ribosyl)imidazole + H(+) = 5-amino-1-(5-phospho-D-ribosyl)imidazole-4-carboxylate
- PurC, Phosphoribosylaminoimidazole-succinocarboxamide (SAICAR) synthase (COG0152; EC 6.3.2.6): DU502_RS03045 (WP_121920126.1, 337 aa)
  5-amino-1-(5-phospho-D-ribosyl)imidazole-4-carboxylate + L-aspartate + ATP = (2S)-2-[5-amino-1-(5-phospho-beta-D-ribosyl)imidazole-4-carboxamido]succinate + ADP + phosphate + 2 H(+)
- PurB, Adenylosuccinate lyase (COG0015; EC 4.3.2.2): DU502_RS09130 (WP_121919073.1, 463 aa)
  (1) N(6)-(1,2-dicarboxyethyl)-AMP = fumarate + AMP. (2) (2S)-2-[5-amino-1-(5-phospho-beta-D-ribosyl)imidazole-4-carboxamido]succinate = 5-amino-1-(5-phospho-beta-D-ribosyl)imidazole-4-carboxamide + fumarate
- PurH, Phosphoribosylaminoimidazolecarboxamide formyltransferase (AICAR transformylase) (COG0138; EC 2.1.2.3): DU502_RS09120 (WP_121919071.1, 525 aa)
  (6R)-10-formyltetrahydrofolate + 5-amino-1-(5-phospho-beta-D-ribosyl)imidazole-4-carboxamide = 5-formamido-1-(5-phospho-D-ribosyl)imidazole-4-carboxamide + (6S)-5,6,7,8-tetrahydrofolate
- PurO, Archaeal IMP cyclohydrolase (COG3363; EC 3.5.4.10): DU502_RS01065 (WP_121921114.1, 191 aa)
  IMP + H2O = 5-formamido-1-(5-phospho-D-ribosyl)imidazole-4-carboxamide
- PurA, Adenylosuccinate synthase (COG0104; EC 6.3.4.4): DU502_RS05560 (WP_121920967.1, 443 aa)
  IMP + L-aspartate + GTP = N(6)-(1,2-dicarboxyethyl)-AMP + GDP + phosphate + 2 H(+)
- GuaB, IMP dehydrogenase/GMP reductase (COG0516; EC 1.1.1.205): DU502_RS04795 (WP_121919526.1, 367 aa), DU502_RS12525 (WP_121920499.1, 498 aa)
  IMP + NAD(+) + H2O = XMP + NADH + H(+)
- GuaA1, GMP synthase, glutamine amidotransferase domain (COG0518; EC 6.3.5.2): DU502_RS00175 (WP_121921275.1, 230 aa), DU502_RS03270 (WP_121919800.1, 182 aa)
  XMP + L-glutamine + ATP + H2O = GMP + L-glutamate + AMP + diphosphate + 2 H(+)
- GuaA2, GMP synthase, PP-ATPase domain/subunit (COG0519; EC 6.3.5.2): DU502_RS16095 (WP_121922007.1, 305 aa)
  XMP + L-glutamine + ATP + H2O = GMP + L-glutamate + AMP + diphosphate + 2 H(+)
Not found in this genome: PurN (COG0299), PurT (COG0027), PurU (COG0788), PurP (COG1759)
